Lipoprotein biosynthesis (diacylglyceryl transfer) in Methylocella tundrae

Class: Protein modification. Proteins placed by automatic annotation (unreviewed entries).

Member: phosphatidylglycerol--prolipoprotein diacylglyceryl transferase (EC 2.5.1.145). Genes: lgt (MPC4_30189, A0A8B6M9L5)
  L-cysteinyl-[prolipoprotein] + a 1,2-diacyl-sn-glycero-3-phospho-(1'-sn-glycerol) = an S-1,2-diacyl-sn-glyceryl-L-cysteinyl-[prolipoprotein] + sn-glycerol 1-phosphate + H(+) [RHEA:56712]
